Hydrogen sulfide biosynthesis in Tsuneonella suprasediminis

Class: Sulfur metabolism. Proteins placed by automatic annotation (unreviewed entries).

Sub-pathway: sulfite from sulfate
Step 1 of 3: sulfate adenylyltransferase (EC 2.7.7.4). Genes: cysD (D6858_03105, A0A419R4T3)
  sulfate + ATP + H(+) = adenosine 5'-phosphosulfate + diphosphate [RHEA:18133]
Step 1 of 3: sulfate adenylyltransferase (EC 2.7.7.4); adenylyl-sulfate kinase (EC 2.7.1.25). Genes: cysN (D6858_03100, A0A419R4M6)
  sulfate + ATP + H(+) = adenosine 5'-phosphosulfate + diphosphate [RHEA:18133]
  adenosine 5'-phosphosulfate + ATP = 3'-phosphoadenylyl sulfate + ADP + H(+) [RHEA:24152]
